Metabolic network rhea_SOYBN of Glycine max (Soybean) (Glycine hispida): one group of reactions.

- nitrate reductase (NADH): nitrite + NAD(+) + H2O <=> NADH + H(+) + nitrate [generic compartment 1]. Genes: INR1 or INR2
- factor independent urate hydroxylase: urate + O2 + H2O <=> (S)-5-hydroxyisourate + H2O2 [generic compartment 1]. Genes: UR9 or UR2

Group: Oxidoreductases: acting on other nitrogenous compounds as donors (EC 1.7)
